Quinolate metabolism in Herpetotheres cachinnans

Class: Secondary metabolite metabolism. Proteins placed by automatic annotation (unreviewed entries).

Member: aminocarboxymuconate-semialdehyde decarboxylase (EC 4.1.1.45). Genes: Acmsd (HERCAC_R12999, A0A7L0GQF0)
  (2Z,4Z)-2-amino-3-carboxymuconate 6-semialdehyde + H(+) = 2-aminomuconate 6-semialdehyde + CO2 [RHEA:16557]
